Protein glycosylation in Fusarium mexicanum

Class: Protein modification. Proteins placed by automatic annotation (unreviewed entries).

Member: UDP-N-acetylglucosamine--dolichyl-phosphate N-acetylglucosaminephosphotransferase (EC 2.7.8.15). Genes: FMEXI_3817 (A0A8H5JC96)
  a di-trans,poly-cis-dolichyl phosphate + UDP-N-acetyl-alpha-D-glucosamine = an N-acetyl-alpha-D-glucosaminyl-diphospho-di-trans,poly-cis-dolichol + UMP [RHEA:13289]
Member: dolichyldiphosphatase (EC 3.6.1.43). Genes: FMEXI_13363 (A0A8H5I718)
  a di-trans,poly-cis-dolichyl diphosphate + H2O = a di-trans,poly-cis-dolichyl phosphate + phosphate + H(+) [RHEA:14385]
Member: dolichyl-phosphate beta-D-mannosyltransferase (EC 2.4.1.83). Genes: FMEXI_9654 (A0A8H5MRD9)
  a di-trans,poly-cis-dolichyl phosphate + GDP-alpha-D-mannose = a di-trans,poly-cis-dolichyl beta-D-mannosyl phosphate + GDP [RHEA:21184]
Member: dolichyl-diphosphooligosaccharide--protein glycotransferase (EC 2.4.99.18). Genes: FMEXI_7532 (A0A8H5MV38)
  a di-trans,poly-cis-dolichyl diphosphooligosaccharide + L-asparaginyl-[protein] = N(4)-(oligosaccharide-(1->4)-N-acetyl-beta-D-glucosaminyl-(1->4)-N-acetyl-beta-D-glucosaminyl)-L-asparaginyl-[protein] + a di-trans,poly-cis-dolichyl diphosphate + H(+) [RHEA:22980]
Member: GDP-Man:Man1GlcNAc2-PP-dolichol alpha-1,3-mannosyltransferase (EC 2.4.1.132); GDP-Man:Man2GlcNAc2-PP-dolichol alpha-1,6-mannosyltransferase (EC 2.4.1.257). Genes: FMEXI_642 (A0A8H5JNX2)
  a beta-D-Man-(1->4)-beta-D-GlcNAc-(1->4)-alpha-D-GlcNAc-diphospho-di-trans,poly-cis-dolichol + GDP-alpha-D-mannose = an alpha-D-Man-(1->3)-beta-D-Man-(1->4)-beta-D-GlcNAc-(1->4)-alpha-D-GlcNAc-diphospho-di-trans,poly-cis-dolichol + GDP + H(+) [RHEA:29515]
  an alpha-D-Man-(1->3)-beta-D-Man-(1->4)-beta-D-GlcNAc-(1->4)-alpha-D-GlcNAc-diphospho-di-trans,poly-cis-dolichol + GDP-alpha-D-mannose = an alpha-D-Man-(1->3)-[alpha-D-Man-(1->6)]-beta-D-Man-(1->4)-beta-D-GlcNAc-(1->4)-alpha-D-GlcNAc-diphospho-di-trans,poly-cis-dolichol + GDP + H(+) [RHEA:29519]
Member: GDP-Man:Man3GlcNAc2-PP-dolichol alpha-1,2-mannosyltransferase (EC 2.4.1.131). Genes: FMEXI_1256 (A0A8H5JL38)
  an alpha-D-Man-(1->3)-[alpha-D-Man-(1->6)]-beta-D-Man-(1->4)-beta-D-GlcNAc-(1->4)-alpha-D-GlcNAc-diphospho-di-trans,poly-cis-dolichol + 2 GDP-alpha-D-mannose = an alpha-D-Man-(1->2)-alpha-D-Man-(1->2)-alpha-D-Man-(1->3)-[alpha-D-Man-(1->6)]-beta-D-Man-(1->4)-beta-D-GlcNAc-(1->4)-alpha-D-GlcNAc-diphospho-di-trans,poly-cis-dolichol + 2 GDP + 2 H(+) [RHEA:29523]
Member: dolichyl-P-Man:Man5GlcNAc2-PP-dolichol alpha-1,3-mannosyltransferase (EC 2.4.1.258). Genes: FMEXI_1625 (A0A8H5N7X0)
  an alpha-D-Man-(1->2)-alpha-D-Man-(1->2)-alpha-D-Man-(1->3)-[alpha-D-Man-(1->6)]-beta-D-Man-(1->4)-beta-D-GlcNAc-(1->4)-alpha-D-GlcNAc-diphospho-di-trans,poly-cis-dolichol + a di-trans,poly-cis-dolichyl beta-D-mannosyl phosphate = an alpha-D-Man-(1->2)-alpha-D-Man-(1->2)-alpha-D-Man-(1->3)-[alpha-D-Man-(1->3)-alpha-D-Man-(1->6)]-beta-D-Man-(1->4)-beta-D-GlcNAc-(1->4)-alpha-D-GlcNAc-diphospho-di-trans,poly-cis-dolichol + a di-trans,poly-cis-dolichyl phosphate + H(+) [RHEA:29527]
Member: dolichyl-P-Man:Man7GlcNAc2-PP-dolichol alpha-1,6-mannosyltransferase (EC 2.4.1.260). Genes: FMEXI_11871 (A0A8H5IC83)
  an alpha-D-Man-(1->2)-alpha-D-Man-(1->2)-alpha-D-Man-(1->3)-[alpha-D-Man-(1->2)-alpha-D-Man-(1->3)-alpha-D-Man-(1->6)]-beta-D-Man-(1->4)-beta-D-GlcNAc-(1->4)-alpha-D-GlcNAc-diphospho-di-trans,poly-cis-dolichol + a di-trans,poly-cis-dolichyl beta-D-mannosyl phosphate = an alpha-D-Man-(1->2)-alpha-D-Man-(1->2)-alpha-D-Man-(1->3)-[alpha-D-Man-(1->2)-alpha-D-Man-(1->3)-[alpha-D-Man-(1->6)]-alpha-D-Man-(1->6)]-beta-D-Man-(1->4)-beta-D-GlcNAc-(1->4)-alpha-D-GlcNAc-diphospho-di-trans,poly-cis-dolichol + a di-trans,poly-cis-dolichyl phosphate + H(+) [RHEA:29535]
Member: dolichyl-P-Glc:Glc2Man9GlcNAc2-PP-dolichol alpha-1,2-glucosyltransferase (EC 2.4.1.256). Genes: FMEXI_11403 (A0A8H5MNH9)
  an alpha-D-Glc-(1->3)-alpha-D-Glc-(1->3)-alpha-D-Man-(1->2)-alpha-D-Man-(1->2)-alpha-D-Man-(1->3)-[alpha-D-Man-(1->2)-alpha-D-Man-(1->3)-[alpha-D-Man-(1->2)-alpha-D-Man-(1->6)]-alpha-D-Man-(1->6)]-beta-D-Man-(1->4)-beta-D-GlcNAc-(1->4)-alpha-D-GlcNAc-diphospho-di-trans,poly-cis-dolichol + a di-trans,poly-cis-dolichyl beta-D-glucosyl phosphate = a alpha-D-Glc-(1->2)-alpha-D-Glc-(1->3)-alpha-D-Glc-(1->3)-alpha-D-Man-(1->2)-alpha-D-Man-(1->2)-alpha-D-Man-(1->3)-[alpha-D-Man-(1->2)-alpha-D-Man-(1->3)-[alpha-D-Man-(1->2)-alpha-D-Man-(1->6)]-alpha-D-Man-(1->6)]-beta-D-Man-(1->4)-beta-D-GlcNAc-(1->4)-alpha-D-GlcNAc-diphospho-di-trans,poly-cis-dolichol + a di-trans,poly-cis-dolichyl phosphate + H(+) [RHEA:29543]
Member: dolichyl-P-Glc:Glc1Man9GlcNAc2-PP-dolichol alpha-1,3-glucosyltransferase (EC 2.4.1.265). Genes: FMEXI_12747 (A0A8H5MK19)
  an alpha-D-Glc-(1->3)-alpha-D-Man-(1->2)-alpha-D-Man-(1->2)-alpha-D-Man-(1->3)-[alpha-D-Man-(1->2)-alpha-D-Man-(1->3)-[alpha-D-Man-(1->2)-alpha-D-Man-(1->6)]-alpha-D-Man-(1->6)]-beta-D-Man-(1->4)-beta-D-GlcNAc-(1->4)-alpha-D-GlcNAc-diphospho-di-trans,poly-cis-dolichol + a di-trans,poly-cis-dolichyl beta-D-glucosyl phosphate = an alpha-D-Glc-(1->3)-alpha-D-Glc-(1->3)-alpha-D-Man-(1->2)-alpha-D-Man-(1->2)-alpha-D-Man-(1->3)-[alpha-D-Man-(1->2)-alpha-D-Man-(1->3)-[alpha-D-Man-(1->2)-alpha-D-Man-(1->6)]-alpha-D-Man-(1->6)]-beta-D-Man-(1->4)-beta-D-GlcNAc-(1->4)-alpha-D-GlcNAc-diphospho-di-trans,poly-cis-dolichol + a di-trans,poly-cis-dolichyl phosphate + H(+) [RHEA:31307]
Member: ditrans,polycis-polyprenyl diphosphate synthase [(2E,6E)-farnesyl diphosphate specific] (EC 2.5.1.87). Genes: FMEXI_4246 (A0A8H5J5W6)
  n isopentenyl diphosphate + (2E,6E)-farnesyl diphosphate = a di-trans,poly-cis-polyprenyl diphosphate + n diphosphate [RHEA:53008]
Member: dolichyl-phosphate-mannose--protein mannosyltransferase (EC 2.4.1.109). Genes: FMEXI_14343 (A0A8H5I4J4), FMEXI_6736 (A0A8H5IY63), FMEXI_3976 (A0A8H5J771)
  a di-trans,poly-cis-dolichyl beta-D-mannosyl phosphate + L-threonyl-[protein] = 3-O-(alpha-D-mannosyl)-L-threonyl-[protein] + a di-trans,poly-cis-dolichyl phosphate + H(+) [RHEA:53396]
  a di-trans,poly-cis-dolichyl beta-D-mannosyl phosphate + L-seryl-[protein] = 3-O-(alpha-D-mannosyl)-L-seryl-[protein] + a di-trans,poly-cis-dolichyl phosphate + H(+) [RHEA:17377]
Member: mannosyl-oligosaccharide 1,2-alpha-mannosidase (EC 3.2.1.113). Genes: FMEXI_6243 (A0A8H5IYJ3), FMEXI_6741 (A0A8H5MXQ1)
  N(4)-(alpha-D-Man-(1->2)-alpha-D-Man-(1->2)-alpha-D-Man-(1->3)-[alpha-D-Man-(1->2)-alpha-D-Man-(1->3)-[alpha-D-Man-(1->2)-alpha-D-Man-(1->6)]-alpha-D-Man-(1->6)]-beta-D-Man-(1->4)-beta-D-GlcNAc-(1->4)-beta-D-GlcNAc)-L-asparaginyl-[protein] (N-glucan mannose isomer 9A1,2,3B1,2,3) + 4 H2O = N(4)-(alpha-D-Man-(1->3)-[alpha-D-Man-(1->3)-[alpha-D-Man-(1->6)]-alpha-D-Man-(1->6)]-beta-D-Man-(1->4)-beta-D-GlcNAc-(1->4)-beta-D-GlcNAc)-L-asparaginyl-[protein] (N-glucan mannose isomer 5A1,2) + 4 beta-D-mannose [RHEA:56008]
  N(4)-(alpha-D-Man-(1->2)-alpha-D-Man-(1->2)-alpha-D-Man-(1->3)-[alpha-D-Man-(1->3)-[alpha-D-Man-(1->2)-alpha-D-Man-(1->6)]-alpha-D-Man-(1->6)]-beta-D-Man-(1->4)-beta-D-GlcNAc-(1->4)-beta-D-GlcNAc)-L-asparaginyl-[protein] (N-glucan mannose isomer 8A1,2,3B1,3) + 3 H2O = N(4)-(alpha-D-Man-(1->3)-[alpha-D-Man-(1->3)-[alpha-D-Man-(1->6)]-alpha-D-Man-(1->6)]-beta-D-Man-(1->4)-beta-D-GlcNAc-(1->4)-beta-D-GlcNAc)-L-asparaginyl-[protein] (N-glucan mannose isomer 5A1,2) + 3 beta-D-mannose [RHEA:56028]
Member: mannosyl-oligosaccharide 1,2-alpha-mannosidase (EC 3.2.1.113). Genes: FMEXI_6213 (A0A8H5IYH4)
  N(4)-(alpha-D-Man-(1->2)-alpha-D-Man-(1->2)-alpha-D-Man-(1->3)-[alpha-D-Man-(1->3)-[alpha-D-Man-(1->2)-alpha-D-Man-(1->6)]-alpha-D-Man-(1->6)]-beta-D-Man-(1->4)-beta-D-GlcNAc-(1->4)-beta-D-GlcNAc)-L-asparaginyl-[protein] (N-glucan mannose isomer 8A1,2,3B1,3) + 3 H2O = N(4)-(alpha-D-Man-(1->3)-[alpha-D-Man-(1->3)-[alpha-D-Man-(1->6)]-alpha-D-Man-(1->6)]-beta-D-Man-(1->4)-beta-D-GlcNAc-(1->4)-beta-D-GlcNAc)-L-asparaginyl-[protein] (N-glucan mannose isomer 5A1,2) + 3 beta-D-mannose [RHEA:56028]
  N(4)-(alpha-D-Man-(1->2)-alpha-D-Man-(1->2)-alpha-D-Man-(1->3)-[alpha-D-Man-(1->2)-alpha-D-Man-(1->3)-[alpha-D-Man-(1->2)-alpha-D-Man-(1->6)]-alpha-D-Man-(1->6)]-beta-D-Man-(1->4)-beta-D-GlcNAc-(1->4)-beta-D-GlcNAc)-L-asparaginyl-[protein] (N-glucan mannose isomer 9A1,2,3B1,2,3) + 4 H2O = N(4)-(alpha-D-Man-(1->3)-[alpha-D-Man-(1->3)-[alpha-D-Man-(1->6)]-alpha-D-Man-(1->6)]-beta-D-Man-(1->4)-beta-D-GlcNAc-(1->4)-beta-D-GlcNAc)-L-asparaginyl-[protein] (N-glucan mannose isomer 5A1,2) + 4 beta-D-mannose [RHEA:56008]
Member: polyprenal reductase (EC 1.3.1.94). Genes: FMEXI_14147 (A0A8H5I547)
  a di-trans,poly-cis-dolichal + NADP(+) = a di-trans,poly-cis-polyprenal + NADPH + H(+) [RHEA:80727]
Other members. Genes: FMEXI_12919 (A0A8H5I6T4), FMEXI_13914 (A0A8H5I8P2), FMEXI_11233 (A0A8H5ICR8), FMEXI_11580 (A0A8H5ID78), FMEXI_10065 (A0A8H5II55), FMEXI_9367 (A0A8H5IJU1), FMEXI_7640 (A0A8H5IUA0), FMEXI_5154 (A0A8H5J4I6), FMEXI_3147 (A0A8H5JAL8), FMEXI_2516 (A0A8H5JEF3), FMEXI_14031 (A0A8H5MHA4), FMEXI_12969 (A0A8H5MKP0), FMEXI_11499 (A0A8H5MMX5), FMEXI_10562 (A0A8H5MPE1), FMEXI_6316 (A0A8H5MY40), FMEXI_449 (A0A8H5NAZ6)
